Organism: Canibacter oris. Proteins placed by automatic annotation (unreviewed entries).

Sub-pathway: UMP from uracil
Step 1 of 1: uracil phosphoribosyltransferase (EC 2.4.2.9). Genes: upp (F5897_000749, A0A840DI43)
  UMP + diphosphate = 5-phospho-alpha-D-ribose 1-diphosphate + uracil [RHEA:13017]

Pathway: UMP biosynthesis via salvage pathway (pyrimidine metabolism) in Canibacter oris.
